# Solute transport > channels

Organism: Triticum turgidum
Source: MapMan bin assignment (PLAZA 5.0)

Solute transport > channels > MIP family (70):
TRITD7Bv1G051580 TRITD5Bv1G110890 TRITD4Av1G205860 TRITD6Bv1G135730 TRITD7Bv1G000470 TRITD5Bv1G252800 TRITD2Bv1G080560 TRITD7Bv1G000860 TRITD2Av1G222850 TRITD4Av1G199100 TRITD2Bv1G019580 TRITD4Av1G064260 TRITD3Bv1G057490 TRITD7Bv1G000850 TRITD6Av1G159570 TRITD7Bv1G038470 TRITD2Bv1G187220 TRITD7Av1G176380 TRITD2Bv1G204390 TRITD4Bv1G111480 TRITD5Av1G186110 TRITD3Bv1G002420 TRITD2Bv1G204380 TRITD4Bv1G178880 TRITD1Bv1G107010
TRITD5Av1G248170 TRITD4Bv1G060070 TRITD6Bv1G033710 TRITD2Av1G014760 TRITD2Av1G224740 TRITD5Bv1G252790 TRITD2Bv1G184920 TRITD2Av1G071530 TRITD4Bv1G199390 TRITD5Bv1G176040 TRITD6Av1G189010 TRITD6Av1G156510 TRITD6Av1G021120 TRITD6Av1G141150 TRITD6Bv1G179310 TRITD4Av1G141900 TRITD2Av1G243760 TRITD5Bv1G180190 TRITD3Bv1G188130 TRITD4Av1G227310 TRITD6Bv1G209820 TRITD5Av1G056620 TRITD1Av1G106730 TRITD7Av1G190680 TRITD3Bv1G070600
TRITD7Av1G061100 TRITD7Bv1G040260 TRITD4Bv1G194950 TRITD6Av1G223080 TRITD7Av1G076170 TRITD2Av1G243750 TRITD7Av1G063490 TRITD1Bv1G119210 TRITD2Bv1G187180 TRITD3Av1G050960 TRITD5Av1G249780 TRITD6Bv1G209810 TRITD1Av1G115640 TRITD2Bv1G201750 TRITD6Bv1G145380 TRITD6Bv1G223380 TRITD6Bv1G142920 TRITD3Av1G002890 TRITD4Bv1G007950 TRITD7Av1G276680

Solute transport > channels > anion channel (SLAC) (19):
TRITD1Av1G061350 TRITD1Av1G223110 TRITD1Av1G223450 TRITD1Av1G223550 TRITD1Av1G223580 TRITD1Av1G223620 TRITD1Av1G223630 TRITD1Bv1G071000 TRITD1Bv1G220620 TRITD1Bv1G220780 TRITD1Bv1G220800 TRITD1Bv1G220810 TRITD2Bv1G197100 TRITD3Av1G007490 TRITD3Av1G062710 TRITD3Av1G149490 TRITD3Bv1G004630 TRITD3Bv1G068300 TRITD3Bv1G132860

Solute transport > channels > anion channel (QUAC/ALMT) (17):
TRITD1Av1G124490, TRITD1Bv1G113190, TRITD2Av1G181450, TRITD2Av1G237380, TRITD2Bv1G148980, TRITD2Bv1G199270, TRITD3Av1G059220, TRITD6Av1G162760, TRITD6Av1G182080, TRITD6Bv1G148310, TRITD6Bv1G171730, TRITD7Av1G072350, TRITD7Av1G078970, TRITD7Av1G183230, TRITD7Bv1G048400, TRITD7Bv1G053920, TRITD7Bv1G137430

Solute transport > channels > copper cation channel (COPT) (6):
TRITD2Av1G071900, TRITD2Av1G180840, TRITD2Bv1G080690, TRITD2Bv1G148710, TRITD3Bv1G182970, TRITD5Bv1G127850

Solute transport > channels > magnesium cation transporter (MMgT) (1):
TRITD5Av1G044530

Solute transport > channels > calcium-dependent anion channel (Ca-ClC) (2):
TRITD3Av1G169370, TRITD3Bv1G148020

Solute transport > channels > MCU calcium uniporter complex (13):
TRITD7Av1G029690 TRITD1Bv1G109700 TRITD5Av1G109490 TRITD4Av1G155460 TRITD6Av1G148590 TRITD2Av1G215440 TRITD7Av1G029650 TRITD4Bv1G143770 TRITD1Av1G108260 TRITD4Bv1G051780 TRITD6Bv1G131040 TRITD2Bv1G179500 TRITD3Bv1G193600

Solute transport > channels > fluoride anion export channel (FEX) (2):
TRITD1Bv1G132010, TRITD1Av1G137480

Solute transport > channels > mechanosensitive ion channel (Piezo) (2):
TRITD3Av1G100080, TRITD3Bv1G099260

Solute transport > channels > VIC superfamily (70):
TRITD1Av1G032420, TRITD1Av1G076820, TRITD1Av1G168180, TRITD1Av1G190380, TRITD1Bv1G041400, TRITD1Bv1G076920, TRITD1Bv1G154170, TRITD1Bv1G179130, TRITD2Av1G191200, TRITD2Av1G207260, TRITD2Av1G277620, TRITD2Bv1G157200, TRITD2Bv1G241470, TRITD3Av1G053830, TRITD3Av1G153660, TRITD3Av1G172190, TRITD3Av1G178950, TRITD3Av1G190400, TRITD3Av1G201500, TRITD3Av1G227420, TRITD3Bv1G063070, TRITD3Bv1G136740, TRITD3Bv1G143410, TRITD3Bv1G152220, TRITD3Bv1G160130,
TRITD3Bv1G173090, TRITD3Bv1G214040, TRITD4Av1G170970, TRITD4Av1G202060, TRITD4Av1G215900, TRITD4Bv1G003670, TRITD4Bv1G033990, TRITD5Av1G130610, TRITD5Av1G145680, TRITD5Av1G194260, TRITD5Av1G198820, TRITD5Av1G204520, TRITD5Av1G205700, TRITD5Bv1G109270, TRITD5Bv1G134790, TRITD5Bv1G187030, TRITD5Bv1G192280, TRITD5Bv1G200400, TRITD5Bv1G201760, TRITD5Bv1G244480, TRITD6Av1G063550, TRITD6Av1G106260, TRITD6Av1G131840, TRITD6Av1G141510, TRITD6Av1G196000,
TRITD6Av1G207300, TRITD6Av1G207320, TRITD6Bv1G020280, TRITD6Bv1G072690, TRITD6Bv1G126350, TRITD6Bv1G135400, TRITD6Bv1G189380, TRITD6Bv1G203860, TRITD6Bv1G203970, TRITD7Av1G048000, TRITD7Av1G068700, TRITD7Av1G068750, TRITD7Av1G068770, TRITD7Av1G188020, TRITD7Bv1G021690, TRITD7Bv1G028630, TRITD7Bv1G044010, TRITD7Bv1G044020, TRITD7Bv1G044050, TRITD7Bv1G132970

Solute transport > channels > CorA family (21):
TRITD1Av1G133860, TRITD1Bv1G128030, TRITD2Av1G213130, TRITD2Bv1G178680, TRITD3Av1G140190, TRITD3Av1G162160, TRITD3Av1G227020, TRITD3Av1G227030, TRITD3Av1G238290, TRITD3Bv1G126290, TRITD3Bv1G140660, TRITD3Bv1G214220, TRITD3Bv1G228190, TRITD4Av1G199110, TRITD4Bv1G007960, TRITD5Av1G201800, TRITD5Bv1G196890, TRITD7Av1G161360, TRITD7Av1G262910, TRITD7Bv1G119320, TRITD7Bv1G213460

Solute transport > channels > AMT family (12):
TRITD1Av1G180340, TRITD1Bv1G167220, TRITD2Av1G218840, TRITD2Bv1G182040, TRITD3Av1G214510, TRITD3Bv1G198890, TRITD4Av1G219620, TRITD5Av1G203740, TRITD5Bv1G199520, TRITD5Bv1G240850, TRITD6Av1G145390, TRITD6Bv1G133480

Solute transport > channels > mechanosensitive ion channel (MSL) (19):
TRITD7Bv1G193000 TRITD2Bv1G201540 TRITD6Av1G160710 TRITD6Bv1G147000 TRITD7Av1G243990 TRITD2Av1G234210 TRITD5Av1G243620 TRITD4Bv1G191990 TRITD5Av1G243610 TRITD5Av1G156630 TRITD7Av1G053270 TRITD2Av1G239800 TRITD4Bv1G191950 TRITD1Av1G004710 TRITD5Bv1G005200 TRITD2Bv1G196340 TRITD5Bv1G145590 TRITD5Av1G006350 TRITD7Av1G197600

Solute transport > channels > mechanosensitive cation channel (MCA) (2):
TRITD4Bv1G162290, TRITD4Av1G010800

Solute transport > channels > calcium-permeable channel (OSCA) (27):
TRITD5Av1G004790, TRITD2Bv1G128350, TRITD1Av1G006790, TRITD2Av1G137510, TRITD2Bv1G122110, TRITD3Bv1G262450, TRITD4Av1G188340, TRITD1Av1G159220, TRITD2Av1G148130, TRITD4Bv1G018210, TRITD3Av1G000870, TRITD5Av1G004810, TRITD1Bv1G144760, TRITD5Av1G036280, TRITD3Bv1G115040, TRITD1Bv1G006450, TRITD1Av1G128960, TRITD1Bv1G124480, TRITD4Av1G200470, TRITD5Bv1G033840, TRITD4Bv1G006080, TRITD4Bv1G189780, TRITD3Av1G268100, TRITD4Bv1G006470, TRITD5Bv1G003930,
TRITD5Av1G242270, TRITD1Av1G005870

Solute transport > channels > chloride anion channel (VCCN) (2):
TRITD4Bv1G199870, TRITD5Av1G250420

Solute transport > channels > ligand-gated cation channel (GLR) (66):
TRITD1Av1G213490, TRITD1Bv1G210130, TRITD2Av1G006250, TRITD2Av1G087170, TRITD2Av1G141480, TRITD2Av1G257910, TRITD2Bv1G092210, TRITD2Bv1G130810, TRITD2Bv1G220290, TRITD2Bv1G222510, TRITD3Av1G001450, TRITD5Av1G018510, TRITD5Av1G141290, TRITD5Av1G141300, TRITD5Av1G141310, TRITD5Av1G141330, TRITD5Av1G141400, TRITD5Av1G141440, TRITD5Av1G141460, TRITD5Av1G141540, TRITD5Bv1G018550, TRITD5Bv1G130590, TRITD5Bv1G130600, TRITD5Bv1G130610, TRITD5Bv1G130630,
TRITD5Bv1G130640, TRITD5Bv1G130690, TRITD5Bv1G130740, TRITD5Bv1G130750, TRITD5Bv1G130760, TRITD5Bv1G130900, TRITD5Bv1G130910, TRITD5Bv1G146170, TRITD6Av1G009250, TRITD6Av1G009290, TRITD6Av1G009970, TRITD6Av1G206780, TRITD6Av1G206880, TRITD6Bv1G014590, TRITD6Bv1G014600, TRITD6Bv1G014640, TRITD6Bv1G014710, TRITD6Bv1G203190, TRITD6Bv1G203240, TRITD6Bv1G203410, TRITD7Av1G048350, TRITD7Av1G048500, TRITD7Av1G048610, TRITD7Av1G048660, TRITD7Av1G048760,
TRITD7Av1G048770, TRITD7Av1G048890, TRITD7Av1G182910, TRITD7Av1G242800, TRITD7Bv1G021800, TRITD7Bv1G021910, TRITD7Bv1G021960, TRITD7Bv1G021970, TRITD7Bv1G022000, TRITD7Bv1G022020, TRITD7Bv1G022050, TRITD7Bv1G022150, TRITD7Bv1G022200, TRITD7Bv1G022320, TRITD7Bv1G137890, TRITD7Bv1G191580

Identifier: 24.3
Parent bin: Solute transport
Child terms with annotated genes: Solute transport > channels > MIP family (70); Solute transport > channels > anion channel (SLAC) (19); Solute transport > channels > anion channel (QUAC/ALMT) (17); Solute transport > channels > copper cation channel (COPT) (6); Solute transport > channels > magnesium cation transporter (MMgT) (1); Solute transport > channels > calcium-dependent anion channel (Ca-ClC) (2); Solute transport > channels > MCU calcium uniporter complex (13); Solute transport > channels > fluoride anion export channel (FEX) (2); Solute transport > channels > mechanosensitive ion channel (Piezo) (2); Solute transport > channels > VIC superfamily (70); Solute transport > channels > CorA family (21); Solute transport > channels > AMT family (12); Solute transport > channels > mechanosensitive ion channel (MSL) (19); Solute transport > channels > mechanosensitive cation channel (MCA) (2); Solute transport > channels > calcium-permeable channel (OSCA) (27); Solute transport > channels > chloride anion channel (VCCN) (2); Solute transport > channels > ligand-gated cation channel (GLR) (66)
